Organism: Allomesorhizobium camelthorni. Proteins placed by automatic annotation (unreviewed entries).

Sub-pathway: thiamine phosphate from 4-amino-2-methyl-5-diphosphomethylpyrimidine and 4-methyl-5-(2-phosphoethyl)-thiazole
Step 1 of 1: thiamine phosphate synthase (EC 2.5.1.3). Genes: thiE (G6N73_29960, A0A6G4WKB7)
  2-[(2R,5Z)-2-carboxy-4-methylthiazol-5(2H)-ylidene]ethyl phosphate + 4-amino-2-methyl-5-(diphosphooxymethyl)pyrimidine + 2 H(+) = thiamine phosphate + CO2 + diphosphate [RHEA:47844]
  4-methyl-5-(2-phosphooxyethyl)-thiazole + 4-amino-2-methyl-5-(diphosphooxymethyl)pyrimidine + H(+) = thiamine phosphate + diphosphate [RHEA:22328]
  2-(2-carboxy-4-methylthiazol-5-yl)ethyl phosphate + 4-amino-2-methyl-5-(diphosphooxymethyl)pyrimidine + 2 H(+) = thiamine phosphate + CO2 + diphosphate [RHEA:47848]

Not placed at a step:
Member: phosphomethylpyrimidine synthase (EC 4.1.99.17). Genes: thiC (G6N73_29980, A0A6G4WKY0)
  5-amino-1-(5-phospho-beta-D-ribosyl)imidazole + S-adenosyl-L-methionine = 4-amino-2-methyl-5-(phosphooxymethyl)pyrimidine + CO + 5'-deoxyadenosine + formate + L-methionine + 3 H(+) [RHEA:24840]
Member: thiazole synthase (EC 2.8.1.10). Genes: thiG (G6N73_29965, A0A6G4WM21)
  [ThiS sulfur-carrier protein]-C-terminal-Gly-aminoethanethioate + 2-iminoacetate + 1-deoxy-D-xylulose 5-phosphate = [ThiS sulfur-carrier protein]-C-terminal Gly-Gly + 2-[(2R,5Z)-2-carboxy-4-methylthiazol-5(2H)-ylidene]ethyl phosphate + 2 H2O + H(+) [RHEA:26297]
Other members. Genes: G6N73_29955 (A0A6G4WKV4), thiO (G6N73_29975, A0A6G4WLM5)

Pathway: thiamine diphosphate biosynthesis (cofactor biosynthesis) in Allomesorhizobium camelthorni.
